Pathway: Phosphonate and phosphinate metabolism - Desulfobacula toluolica
KEGG pathway dto00440
Organism: Desulfobacula toluolica (Prokaryotes > Bacteria > Thermodesulfobacteriota > Desulfobacula)
Projected from a reference pathway through KEGG orthologs, so not all of it need apply to this organism.
Class: Metabolism > Metabolism of other amino acids

Reactions:
- Methylphosphonate => alpha-D-Ribose 1-methylphosphonate 5-triphosphate. ATP + Methylphosphonate <=> alpha-D-Ribose 1-methylphosphonate 5-triphosphate + Adenine (R10185, EC 2.7.8.37). Catalysed by alpha-D-ribose 1-methylphosphonate 5-triphosphate synthase subunit PhnL: phnL (TOL2_C31940); alpha-D-ribose 1-methylphosphonate 5-triphosphate synthase subunit PhnI: phnI (TOL2_C31910); alpha-D-ribose 1-methylphosphonate 5-triphosphate synthase subunit PhnH: phnH (TOL2_C31900); alpha-D-ribose 1-methylphosphonate 5-triphosphate synthase subunit PhnG: phnG (TOL2_C31890).
- alpha-D-Ribose 1-methylphosphonate 5-triphosphate => alpha-D-Ribose 1-methylphosphonate 5-phosphate. alpha-D-Ribose 1-methylphosphonate 5-triphosphate + H2O <=> alpha-D-Ribose 1-methylphosphonate 5-phosphate + Diphosphate (R10186, EC 3.6.1.63). Catalysed by alpha-D-ribose 1-methylphosphonate 5-triphosphate diphosphatase: phnM (TOL2_C31950).
- alpha-D-Ribose 1-methylphosphonate 5-phosphate => Methane + alpha-D-Ribose 1,2-cyclic phosphate 5-phosphate. alpha-D-Ribose 1-methylphosphonate 5-phosphate + S-Adenosyl-L-methionine + Reduced acceptor <=> alpha-D-Ribose 1,2-cyclic phosphate 5-phosphate + Methane + L-Methionine + 5'-Deoxyadenosine + Acceptor (R10204, EC 4.7.1.1). Catalysed by alpha-D-ribose 1-methylphosphonate 5-phosphate C-P lyase: phnJ (TOL2_C31920).
